EMBL GEMs Anaerovirgula multivorans SCA: Transport, Outer Membrane Porin
Organism: Anaerovirgula multivorans SCA
67 reactions and 3 genes.
The model file names no subsystems; reactions are grouped by the subsystem or pathway that their identifiers have in BiGG, VMH, KEGG or MetaCyc, so a group may be only a fragment of its pathway.

reaction | equation | compartment | EC | gene rule | PMID
12PPDStex: (S)-Propane-1,2-diol transport via diffusion (extracellular to periplasm) | (S)-Propane-1,2-diol [extracellular space] <-> (S)-Propane-1,2-diol [periplasm] | several | - | - | -
3hoxpactex: 3 hydroxyphenylacetic acid transport via diffusion extracellular to periplasm | 3 Hydroxyphenylacetic acid [extracellular space] <-> 3 Hydroxyphenylacetic acid [periplasm] | several | - | WP_089281406.1 | -
3PEPTtex: LalaDgluMdap (tripeptide) transport via diffusion (extracellular to periplasm) | L-alanine-D-glutamate-meso-2,6-diaminoheptanedioate [extracellular space] <-> L-alanine-D-glutamate-meso-2,6-diaminoheptanedioate [periplasm] | several | - | - | -
4PEPTtex: LalaDgluMdapDala (pentapeptide) transport via diffusion (extracellular to periplasm) | L-alanine-D-glutamate-meso-2,6-diaminoheptanedioate-D-alanine [extracellular space] <-> L-alanine-D-glutamate-meso-2,6-diaminoheptanedioate-D-alanine [periplasm] | several | - | - | -
ACSERtex: O-Acetyl-L-serine transport via diffusion (extracellular to periplasm) | O-Acetyl-L-serine [extracellular space] <-> O-Acetyl-L-serine [periplasm] | several | - | - | -
ACtex: Acetate transport via diffusion (extracellular to periplasm) | Acetate [extracellular space] <-> Acetate [periplasm] | several | - | WP_089281069.1 or WP_089282149.1 | -
ADEtex: Adenine transport via diffusion (extracellular to periplasm) | Adenine [extracellular space] <-> Adenine [periplasm] | several | - | - | -
ANHGMtex: GlcNAc-anhMurNAc transport via diffusion (extracellular to periplasm) | N-Acetyl-D-glucosamine(anhydrous)N-Acetylmuramic acid [extracellular space] <-> N-Acetyl-D-glucosamine(anhydrous)N-Acetylmuramic acid [periplasm] | several | - | - | -
ARGtex: L-arginine transport via diffusion (extracellular to periplasm) | L-Arginine [extracellular space] <-> L-Arginine [periplasm] | several | - | - | -
ASPtex: L-aspartate transport via diffusion (extracellular to periplasm) | L-Aspartate [extracellular space] <-> L-Aspartate [periplasm] | several | - | - | -
BUTtex: Butyrate transport via diffusion (extracellular to periplasm) | Butyrate (n-C4:0) [extracellular space] <-> Butyrate (n-C4:0) [periplasm] | several | - | WP_089281069.1 or WP_089282149.1 | -
CA2tex: Calcium (Ca+2) transport via diffusion (extracellular to periplasm) | Calcium [extracellular space] <-> Calcium [periplasm] | several | 3.6.3.8 | WP_089281069.1 or WP_089282149.1 | -
CD2tex: Cadmium (Cd+2) transport via diffusion (extracellular to periplasm) | Cadmium [extracellular space] <-> Cadmium [periplasm] | several | - | WP_089281069.1 or WP_089282149.1 | -
CGLYtex: L-Cysteinylglycine transport via diffusion (extracellular to periplasm) | Cys-Gly [extracellular space] <-> Cys-Gly [periplasm] | several | - | - | -
CLBtex: Cellobiose transport transport via diffusion extracellular to periplasm | Cellobiose [extracellular space] <-> Cellobiose [periplasm] | several | - | WP_089281406.1 | -
CLBtpp: Cellobiose transport via permease | Cellobiose [periplasm] -> Cellobiose [cytosol] | several | - | - | -
CLtex: Chloride (Cl-1) transport via diffusion (extracellular to periplasm) | Chloride [extracellular space] <-> Chloride [periplasm] | several | - | WP_089281069.1 or WP_089282149.1 | -
CO2tex: CO2 transport via diffusion (extracellular to periplasm) | CO2 [extracellular space] <-> CO2 [periplasm] | several | - | WP_089281069.1 or WP_089282149.1 | -
COBALT2tex: Cobalt (Co+2) transport via diffusion (extracellular to periplasm) | Co2+ [extracellular space] <-> Co2+ [periplasm] | several | - | WP_089281069.1 or WP_089282149.1 | -
CU2tex: Copper (Cu+2) transport via diffusion (extracellular to periplasm) | Cu2+ [extracellular space] <-> Cu2+ [periplasm] | several | - | WP_089281069.1 or WP_089282149.1 | -
DALAtex: D-Alanine transport via diffusion (extracellular to periplasm) | D-Alanine [extracellular space] <-> D-Alanine [periplasm] | several | - | - | -
DARBtex: D-arabinose transport via diffusion (extracellular to periplasm) | D Arabinose [extracellular space] <-> D Arabinose [periplasm] | several | - | WP_089281406.1 | -
ETOHtex: Ethanol transport via diffusion (extracellular to periplasm) | Ethanol [extracellular space] <-> Ethanol [periplasm] | several | - | WP_089281069.1 or WP_089282149.1 | -
FE2tex: Iron (II) transport via diffusion (extracellular to periplasm) | Fe2+ [extracellular space] <-> Fe2+ [periplasm] | several | - | WP_089281069.1 or WP_089282149.1 | -
FE3tex: Iron (III) transport via diffusion (extracellular to periplasm) | Fe3+ [extracellular space] <-> Fe3+ [periplasm] | several | - | WP_089281069.1 or WP_089282149.1 | -
FORtex: Formate transport via diffusion (extracellular to periplasm) | Formate [extracellular space] <-> Formate [periplasm] | several | - | WP_089281069.1 or WP_089282149.1 | -
FUMtex: Fumarate transport via diffusion (extracellular to periplasm) | Fumarate [extracellular space] <-> Fumarate [periplasm] | several | - | - | -
G3PEtex: Glycero-3-phosphoethanolamine transport via diffusion (extracellular to periplasm) | Sn-Glycero-3-phosphoethanolamine [extracellular space] <-> Sn-Glycero-3-phosphoethanolamine [periplasm] | several | - | - | -
GALURtex: D-galacturonate transport via diffusion (extracellular to periplasm) | D-Galacturonate [extracellular space] <-> D-Galacturonate [periplasm] | several | - | WP_089281069.1 or WP_089282149.1 | -
GLCtex: Glucose transport via diffusion (extracellular to periplasm) | D-Glucose [extracellular space] <-> D-Glucose [periplasm] | several | - | - | -
GLCURtex: D-glucuronat transport via diffusion (extracellular to periplasm) | D-Glucuronate [extracellular space] <-> D-Glucuronate [periplasm] | several | - | WP_089281069.1 or WP_089282149.1 | -
GLYALDtex: Glyceraldehyde transport via diffusion (extracellular to periplasm) | D-Glyceraldehyde [extracellular space] <-> D-Glyceraldehyde [periplasm] | several | - | - | -
GLYCtex: Glycerol transport via diffusion (extracellular to periplasm) | Glycerol [extracellular space] <-> Glycerol [periplasm] | several | - | WP_089281069.1 or WP_089282149.1 | -
H2Otex: H2O transport via diffusion (extracellular to periplasm) | H2O [extracellular space] <-> H2O [periplasm] | several | - | WP_089281069.1 or WP_089282149.1 (can also be spontaneous) | -
H2tex: Hydrogen transport via diffusion (extracellular to periplasm) | H2 [extracellular space] <-> H2 [periplasm] | several | - | WP_089281069.1 or WP_089282149.1 | -
HCINNMtex: 3-hydroxycinnamic acid transport via diffusion (extracellular to periplasm) | 3-hydroxycinnamic acid [extracellular space] <-> 3-hydroxycinnamic acid [periplasm] | several | - | - | -
HPPPNtex: 3-(3-hydroxyphenyl)propionate transport via diffusion (extracellular to periplasm) | 3-(3-hydroxy-phenyl)propionate [extracellular space] <-> 3-(3-hydroxy-phenyl)propionate [periplasm] | several | - | - | -
Htex: Proton transport via diffusion (extracellular to periplasm) | H+ [extracellular space] <-> H+ [periplasm] | several | - | WP_089281069.1 or WP_089282149.1 | -
HYXNtex: Hypoxanthine transport via diffusion (extracellular to periplasm) | Hypoxanthine [extracellular space] <-> Hypoxanthine [periplasm] | several | - | WP_089281069.1 or WP_089282149.1 | -
ILEtex: L-isoleucine transport via diffusion (extracellular to periplasm) | L-Isoleucine [extracellular space] <-> L-Isoleucine [periplasm] | several | - | WP_089281069.1 or WP_089282149.1 | -
Ktex: Potassium transport via diffusion (extracellular to periplasm) | Potassium [extracellular space] <-> Potassium [periplasm] | several | - | WP_089281069.1 or WP_089282149.1 | -
LEUtex: L-leucine transport via diffusion (extracellular to periplasm) | L-Leucine [extracellular space] <-> L-Leucine [periplasm] | several | - | WP_089281069.1 or WP_089282149.1 | -
LYStex: L-lysine transport via diffusion (extracellular to periplasm) | L-Lysine [extracellular space] <-> L-Lysine [periplasm] | several | - | WP_089281069.1 or WP_089282149.1 | -
MALDtex: D-Malate transport via diffusion (extracellular to periplasm) | D-Malate [extracellular space] <-> D-Malate [periplasm] | several | - | - | -
MEOHtex: Methanol transport via diffusion (extracellular to periplasm) | Methanol [extracellular space] <-> Methanol [periplasm] | several | - | WP_089281069.1 or WP_089282149.1 | -
MG2tex: Magnesium (Mg+2) transport via diffusion (extracellular to periplasm) | Magnesium [extracellular space] <-> Magnesium [periplasm] | several | - | WP_089281069.1 or WP_089282149.1 | -
MNtex: Manganese (Mn+2) transport via diffusion (extracellular to periplasm) | Mn2+ [extracellular space] <-> Mn2+ [periplasm] | several | - | WP_089281069.1 or WP_089282149.1 | -
MOBDtex: Molybdate transport via diffusion (extracellular to periplasm) | Molybdate [extracellular space] <-> Molybdate [periplasm] | several | - | WP_089281069.1 or WP_089282149.1 | -
NAtex: Sodium transport via diffusion (extracellular to periplasm) | Sodium [extracellular space] <-> Sodium [periplasm] | several | - | WP_089281069.1 or WP_089282149.1 | -
NH4tex: Ammonia transport via diffusion (extracellular to periplasm) | Ammonium [extracellular space] <-> Ammonium [periplasm] | several | - | WP_089281069.1 or WP_089282149.1 (can also be spontaneous) | -
NI2tex: Nickel transport via diffusion (extracellular to periplasm) | Nickel [extracellular space] <-> Nickel [periplasm] | several | - | WP_089281069.1 or WP_089282149.1 | -
NO2tex: Nitrite transport via diffusion (extracellular to periplasm) | Nitrite [extracellular space] <-> Nitrite [periplasm] | several | - | WP_089281069.1 or WP_089282149.1 | -
NO3tex: Nitrate transport via diffusion (extracellular to periplasm) | Nitrate [extracellular space] <-> Nitrate [periplasm] | several | - | WP_089281069.1 or WP_089282149.1 | -
PItex: Phosphate transport via diffusion (extracellular to periplasm) | Phosphate [extracellular space] <-> Phosphate [periplasm] | several | - | WP_089281069.1 or WP_089282149.1 | -
PPAtex: Propionate transport via diffusion | Propionate (n-C3:0) [extracellular space] <-> Propionate (n-C3:0) [periplasm] | several | - | WP_089281069.1 or WP_089282149.1 | -
PSCLYStex: Psicoselysine transporter via diffusion (extracellular) | Psicoselysine [extracellular space] <-> Psicoselysine [periplasm] | several | - | - | -
PYRtex: Pyruvate transport via diffusion (extracellular to periplasm) | Pyruvate [extracellular space] <-> Pyruvate [periplasm] | several | - | WP_089281069.1 or WP_089282149.1 | -
RAFFtex: Raffinose transport transport via diffusion extracellular to periplasm | Raffinose [extracellular space] <-> Raffinose [periplasm] | several | - | WP_089281406.1 | -
RIBtex: Ribose transport via diffusion (extracellular to periplasm) | D-Ribose [extracellular space] <-> D-Ribose [periplasm] | several | - | - | -
SALCNtex: Salicin transport transport via diffusion extracellular to periplasm | Salicin [extracellular space] <-> Salicin [periplasm] | several | - | WP_089281406.1 | -
SO4tex: Sulfate transport via diffusion (extracellular to periplasm) | Sulfate [extracellular space] <-> Sulfate [periplasm] | several | - | WP_089281069.1 or WP_089282149.1 | -
TARTRtex: Tartrate transport via diffusion (extracellular to periplasm) | L-tartrate [extracellular space] <-> L-tartrate [periplasm] | several | - | - | -
THRtex: L-threonine transport via diffusion (extracellular to periplasm) | L-Threonine [extracellular space] <-> L-Threonine [periplasm] | several | - | - | -
VALtex: L-valine transport via diffusion (extracellular to periplasm) | L-Valine [extracellular space] <-> L-Valine [periplasm] | several | - | WP_089281069.1 or WP_089282149.1 | -
XYLtex: D-xylose transport via diffusion (extracellular to periplasm) | D-Xylose [extracellular space] <-> D-Xylose [periplasm] | several | - | - | -
XYLUtex: L-xylulose transport via diffusion (extracellular to periplasm) | L-Xylulose [extracellular space] <-> L-Xylulose [periplasm] | several | - | - | -
Zn2tex: Zinc (Zn+2) transport via diffusion (extracellular to periplasm) | Zinc [extracellular space] <-> Zinc [periplasm] | several | - | WP_089281069.1 or WP_089282149.1 | -

Genes: WP_089281406.1, WP_089281069.1, WP_089282149.1